Pathway: Biotin metabolism - Methanoculleus bourgensis MAB1
KEGG pathway mema00780
Organism: Methanoculleus bourgensis MAB1 (Prokaryotes > Archaea > Methanobacteriota > Methanoculleus)
Genes are placed on KEGG's reference pathway by orthology. The organism may not use every step.
Class: Metabolism > Metabolism of cofactors and vitamins

Biotin (vitamin H or vitamin B7) is the essential cofactor of biotin-dependent carboxylases, such as pyruvate carboxylase and acetyl-CoA carboxylase. Mammals cannot synthesize biotin, while in bacteria, fungi, and plants it is synthesized from pimelate thioester through different pathways. In E. coli and many organisms, pimelate thioester is derived from malonyl-ACP. The pathway starts with the methylation to malonyl-ACP methyl ester, followed by the fatty acid chain elongation cycle to form pimeloyl-ACP methyl ester, which is then demethylated to form pimeloyl-ACP. Pimeloyl-ACP is converted to biotin through the final four steps in the biotin bicyclic ring assembly, which are conserved among biotin-producing organisms. In B. subtilis, biotin is derived from pimeloyl-ACP formed by oxidative cleavage of long-chain acyl-ACPs. Some bacteria synthesize biotin from pimeloyl-CoA derived from pimelate. Biotin is covalently attached to biotin-dependent carboxylase by biotin protein ligase, also known as holocarboxylase synthase in mammals, to form an active holocarboxylase. After degradation of the biotinylated carboxylase into biocytin, it is further degraded by biotinidase to release free biotin, which is recycled in holocarboxylase synthesis. Biotin is catabolized by beta-oxidation of the valeric acid side chain or oxidation of sulfur in the heterocyclic ring.

Reactions:
  3-Ketoglutaryl-[acp] methyl ester => 3-Hydroxyglutaryl-[acp] methyl ester. 3-Ketoglutaryl-[acp] methyl ester + NADPH + H+ <=> 3-Hydroxyglutaryl-[acp] methyl ester + NADP+ (R10116, EC 1.1.1.100). Catalysed by 3-oxoacyl-[acyl-carrier protein] reductase: fabG (MMAB1_2764).
  3-Ketopimeloyl-[acp] methyl ester => 3-Hydroxypimeloyl-[acp] methyl ester. 3-Ketopimeloyl-[acp] methyl ester + NADPH + H+ <=> 3-Hydroxypimeloyl-[acp] methyl ester + NADP+ (R10120, EC 1.1.1.100). Catalysed by 3-oxoacyl-[acyl-carrier protein] reductase: fabG.
  Biotin => Biotinyl-5'-AMP. ATP + Biotin <=> Diphosphate + Biotinyl-5'-AMP (R01074, EC 6.3.4.15). Catalysed by BirA family transcriptional regulator, biotin operon repressor / biotin---[acetyl-CoA-carboxylase] ligase: MMAB1_2521.
  Biotinyl-5'-AMP => Holo-[carboxylase]. Biotinyl-5'-AMP + Apo-[carboxylase] <=> AMP + Holo-[carboxylase] (R05145, EC 6.3.4.15). Catalysed by BirA family transcriptional regulator, biotin operon repressor / biotin---[acetyl-CoA-carboxylase] ligase: MMAB1_2521.
